A KEGG organism pathway
Organism: Halocella sp. SP3-1 (Prokaryotes > Bacteria > Clostridia > Halocella)
Projected from a reference pathway through KEGG orthologs, so not all of it need apply to this organism.

[Reaction sequence 1 (genes listed for only part of it)]
(1) 5-Phospho-alpha-D-ribose 1-diphosphate + L-Glutamine => 5-Phosphoribosylamine. 5-Phosphoribosylamine + Diphosphate + L-Glutamate <=> L-Glutamine + 5-Phospho-alpha-D-ribose 1-diphosphate + H2O (R01072, EC 2.4.2.14). Catalysed by amidophosphoribosyltransferase: D7D81_13820.
(2) 5-Phosphoribosylamine => 5'-Phosphoribosylglycinamide. ATP + 5-Phosphoribosylamine + Glycine <=> ADP + Orthophosphate + 5'-Phosphoribosylglycinamide (R04144, EC 6.3.4.13). Catalysed by phosphoribosylamine---glycine ligase: purD (D7D81_02370), purD (D7D81_13840).
(3) 5'-Phosphoribosylglycinamide => 5'-Phosphoribosyl-N-formylglycinamide. 10-Formyltetrahydrofolate + 5'-Phosphoribosylglycinamide <=> Tetrahydrofolate + 5'-Phosphoribosyl-N-formylglycinamide (R04325, EC 2.1.2.2). Catalysed by phosphoribosylglycinamide formyltransferase 1: D7D81_13810.
(4) 5'-Phosphoribosyl-N-formylglycinamide => 2-(Formamido)-N1-(5'-phosphoribosyl)acetamidine. ATP + 5'-Phosphoribosyl-N-formylglycinamide + L-Glutamine + H2O <=> ADP + Orthophosphate + 2-(Formamido)-N1-(5'-phosphoribosyl)acetamidine + L-Glutamate (R04463, EC 6.3.5.3). Catalysed by phosphoribosylformylglycinamidine synthase: D7D81_13780.
(5) 2-(Formamido)-N1-(5'-phosphoribosyl)acetamidine => Aminoimidazole ribotide. ATP + 2-(Formamido)-N1-(5'-phosphoribosyl)acetamidine <=> ADP + Orthophosphate + Aminoimidazole ribotide (R04208, EC 6.3.3.1). Catalysed by phosphoribosylformylglycinamidine cyclo-ligase: D7D81_13815.
(6) Aminoimidazole ribotide => 5-Carboxyamino-1-(5-phospho-D-ribosyl)imidazole. Reaction R07404. No gene is listed for this step.
(7) 5-Carboxyamino-1-(5-phospho-D-ribosyl)imidazole <=> 1-(5-Phospho-D-ribosyl)-5-amino-4-imidazolecarboxylate (R07405, EC 5.4.99.18). Catalysed by 5-(carboxyamino)imidazole ribonucleotide mutase: purE (D7D81_13835).
(8) 1-(5-Phospho-D-ribosyl)-5-amino-4-imidazolecarboxylate <=> 1-(5'-Phosphoribosyl)-5-amino-4-(N-succinocarboxamide)-imidazole. ATP + 1-(5-Phospho-D-ribosyl)-5-amino-4-imidazolecarboxylate + L-Aspartate <=> ADP + Orthophosphate + 1-(5'-Phosphoribosyl)-5-amino-4-(N-succinocarboxamide)-imidazole (R04591, EC 6.3.2.6). Catalysed by phosphoribosylaminoimidazole-succinocarboxamide synthase: D7D81_13825.
(9) 1-(5'-Phosphoribosyl)-5-amino-4-(N-succinocarboxamide)-imidazole <=> 1-(5'-Phosphoribosyl)-5-amino-4-imidazolecarboxamide. 1-(5'-Phosphoribosyl)-5-amino-4-(N-succinocarboxamide)-imidazole <=> Fumarate + 1-(5'-Phosphoribosyl)-5-amino-4-imidazolecarboxamide (R04559, EC 4.3.2.2). Catalysed by adenylosuccinate lyase: D7D81_02380, D7D81_13830.
(10) 1-(5'-Phosphoribosyl)-5-amino-4-imidazolecarboxamide => 1-(5'-Phosphoribosyl)-5-formamido-4-imidazolecarboxamide. 10-Formyltetrahydrofolate + 1-(5'-Phosphoribosyl)-5-amino-4-imidazolecarboxamide <=> Tetrahydrofolate + 1-(5'-Phosphoribosyl)-5-formamido-4-imidazolecarboxamide (R04560, EC 2.1.2.3). Catalysed by phosphoribosylaminoimidazolecarboxamide formyltransferase / IMP cyclohydrolase: purH (D7D81_13805).
(11) 1-(5'-Phosphoribosyl)-5-formamido-4-imidazolecarboxamide <=> IMP. IMP + H2O <=> 1-(5'-Phosphoribosyl)-5-formamido-4-imidazolecarboxamide (R01127, EC 3.5.4.10). Catalysed by phosphoribosylaminoimidazolecarboxamide formyltransferase / IMP cyclohydrolase: purH.

[Reaction sequence 2 (genes listed for only part of it)]
(1) IMP => Xanthosine 5'-phosphate. IMP + NAD+ + H2O <=> Xanthosine 5'-phosphate + NADH + H+ (R01130, EC 1.1.1.205). Catalysed by IMP dehydrogenase: guaB (D7D81_03310).
(2) Xanthosine 5'-phosphate => GMP. ATP + Xanthosine 5'-phosphate + Ammonia <=> AMP + Diphosphate + GMP (R01230, EC 6.3.5.2). Catalysed by GMP synthase (glutamine-hydrolysing): D7D81_18690. Alternatively: ATP + Xanthosine 5'-phosphate + L-Glutamine + H2O <=> AMP + Diphosphate + GMP + L-Glutamate (R01231, EC 6.3.5.2). Catalysed by GMP synthase (glutamine-hydrolysing): D7D81_18690.
(3) GMP <=> GDP. ATP + GMP <=> ADP + GDP (R00332, EC 2.7.4.8). Catalysed by guanylate kinase: D7D81_11760.
(4) GDP <=> GTP. Reaction R00330. No gene is listed for this step.

[Reaction sequence 3 (genes listed for only part of it)]
(1) AMP => IMP. Reaction R00181. No gene is listed for this step.
(2) IMP => Inosine. IMP + H2O <=> Inosine + Orthophosphate (R01126, EC 3.1.3.5). Catalysed by 5'/3'-nucleotidase: surE (D7D81_13285); 2',3'-cyclic-nucleotide 2'-phosphodiesterase / 3'-nucleotidase / 5'-nucleotidase: D7D81_03115; 5'-nucleotidase / UDP-sugar diphosphatase: D7D81_05835.
(3) From the substrate of step 1: AMP => Adenosine. AMP + H2O <=> Adenosine + Orthophosphate (R00183, EC 3.1.3.5). Catalysed by 5'/3'-nucleotidase: surE; 2',3'-cyclic-nucleotide 2'-phosphodiesterase / 3'-nucleotidase / 5'-nucleotidase: D7D81_03115; 5'-nucleotidase / UDP-sugar diphosphatase: D7D81_05835.
(4) Adenosine => Inosine. Adenosine + H2O <=> Inosine + Ammonia (R01560, EC 3.5.4.4). Catalysed by purine-nucleoside/S-methyl-5'-thioadenosine phosphorylase / adenosine deaminase: pgeF (D7D81_11185).
(5) Inosine <=> Hypoxanthine. Inosine + Orthophosphate <=> Hypoxanthine + alpha-D-Ribose 1-phosphate (R01863, EC 2.4.2.1). Catalysed by purine-nucleoside phosphorylase: D7D81_14060; purine-nucleoside phosphorylase: deoD (D7D81_06825); purine-nucleoside/S-methyl-5'-thioadenosine phosphorylase / adenosine deaminase: pgeF.
(6) Hypoxanthine => Xanthine. Reaction R01768 or R01769. No gene is listed for this step.
(7) Xanthine => Urate. Reaction R02103 or R02107. No gene is listed for this step.

[Reaction sequence 4 (genes listed for only part of it)]
(1) IMP => N6-(1,2-Dicarboxyethyl)-AMP. GTP + IMP + L-Aspartate <=> GDP + Orthophosphate + N6-(1,2-Dicarboxyethyl)-AMP (R01135, EC 6.3.4.4). Catalysed by adenylosuccinate synthase: D7D81_02375.
(2) N6-(1,2-Dicarboxyethyl)-AMP => AMP. N6-(1,2-Dicarboxyethyl)-AMP <=> Fumarate + AMP (R01083, EC 4.3.2.2). Catalysed by adenylosuccinate lyase: D7D81_02380, D7D81_13830.
(3) AMP <=> ADP. ATP + AMP <=> 2 ADP (R00127, EC 2.7.4.3). Catalysed by adenylate kinase: D7D81_19070.
(4) ADP <=> ATP. Reaction R00331. No gene is listed for this step.

[Reaction sequence 5 (genes listed for only part of it)]
(1) GMP => Guanosine. GMP + H2O <=> Guanosine + Orthophosphate (R01227, EC 3.1.3.5). Catalysed by 5'/3'-nucleotidase: surE; 2',3'-cyclic-nucleotide 2'-phosphodiesterase / 3'-nucleotidase / 5'-nucleotidase: D7D81_03115; 5'-nucleotidase / UDP-sugar diphosphatase: D7D81_05835.
(2) Guanosine <=> Guanine. Guanosine + Orthophosphate <=> Guanine + alpha-D-Ribose 1-phosphate (R02147, EC 2.4.2.1). Catalysed by purine-nucleoside phosphorylase: D7D81_14060; purine-nucleoside phosphorylase: deoD; purine-nucleoside/S-methyl-5'-thioadenosine phosphorylase / adenosine deaminase: pgeF.
(3) Guanine => Xanthine. Reaction R01676. No gene is listed for this step.
(4) Xanthine => Urate. Reaction R02103 or R02107. No gene is listed for this step.

[Further reactions]
* D-Ribose 5-phosphate => 5-Phospho-alpha-D-ribose 1-diphosphate. ATP + D-Ribose 5-phosphate <=> AMP + 5-Phospho-alpha-D-ribose 1-diphosphate (R01049, EC 2.7.6.1). Catalysed by ribose-phosphate pyrophosphokinase: D7D81_00525.
* 1-(5'-Phosphoribosyl)-5-amino-4-imidazolecarboxamide <=> 5-Amino-4-imidazolecarboxyamide. 1-(5'-Phosphoribosyl)-5-amino-4-imidazolecarboxamide + Diphosphate <=> 5-Amino-4-imidazolecarboxyamide + 5-Phospho-alpha-D-ribose 1-diphosphate (R04378, EC 2.4.2.7). Catalysed by adenine phosphoribosyltransferase: D7D81_10870.
* Hypoxanthine => IMP. IMP + Diphosphate <=> Hypoxanthine + 5-Phospho-alpha-D-ribose 1-diphosphate (R01132, EC 2.4.2.8). Catalysed by hypoxanthine phosphoribosyltransferase: hpt (D7D81_00095).
* Adenine <=> Deoxyadenosine. Deoxyadenosine + Orthophosphate <=> Adenine + 2-Deoxy-D-ribose 1-phosphate (R02557, EC 2.4.2.1). Catalysed by purine-nucleoside phosphorylase: D7D81_14060; purine-nucleoside phosphorylase: deoD.
* dAMP <=> dADP. ATP + dAMP <=> ADP + dADP (R01547, EC 2.7.4.3). Catalysed by adenylate kinase: D7D81_19070.
* dAMP <=> Deoxyadenosine. dAMP + H2O <=> Deoxyadenosine + Orthophosphate (R02088, EC 3.1.3.5). Catalysed by 5'/3'-nucleotidase: surE; 2',3'-cyclic-nucleotide 2'-phosphodiesterase / 3'-nucleotidase / 5'-nucleotidase: D7D81_03115; 5'-nucleotidase / UDP-sugar diphosphatase: D7D81_05835.
* Deoxyinosine <=> Hypoxanthine. Deoxyinosine + Orthophosphate <=> Hypoxanthine + 2-Deoxy-D-ribose 1-phosphate (R02748, EC 2.4.2.1). Catalysed by purine-nucleoside phosphorylase: D7D81_14060; purine-nucleoside phosphorylase: deoD.
* AMP <=> Adenine. AMP + Diphosphate <=> Adenine + 5-Phospho-alpha-D-ribose 1-diphosphate (R00190, EC 2.4.2.7). Catalysed by adenine phosphoribosyltransferase: D7D81_10870.
* Inosine <=> IMP. ATP + Inosine <=> ADP + IMP (R01131, EC 2.7.1.73). Catalysed by nucleoside kinase: D7D81_02150.
* Adenosine <=> Adenine. Adenosine + Orthophosphate <=> Adenine + alpha-D-Ribose 1-phosphate (R01561, EC 2.4.2.1). Catalysed by purine-nucleoside phosphorylase: D7D81_14060; purine-nucleoside phosphorylase: deoD; purine-nucleoside/S-methyl-5'-thioadenosine phosphorylase / adenosine deaminase: pgeF.
* Xanthine => Xanthosine 5'-phosphate. Xanthosine 5'-phosphate + Diphosphate <=> Xanthine + 5-Phospho-alpha-D-ribose 1-diphosphate (R02142, EC 2.4.2.8). Catalysed by hypoxanthine phosphoribosyltransferase: hpt.
* Xanthosine 5'-phosphate => Xanthosine. Xanthosine 5'-phosphate + H2O <=> Xanthosine + Orthophosphate (R02719, EC 3.1.3.5). Catalysed by 5'/3'-nucleotidase: surE; 2',3'-cyclic-nucleotide 2'-phosphodiesterase / 3'-nucleotidase / 5'-nucleotidase: D7D81_03115; 5'-nucleotidase / UDP-sugar diphosphatase: D7D81_05835.
* Xanthosine <=> Xanthine. Xanthosine + Orthophosphate <=> Xanthine + alpha-D-Ribose 1-phosphate (R02297, EC 2.4.2.1). Catalysed by purine-nucleoside phosphorylase: D7D81_14060; purine-nucleoside phosphorylase: deoD.
* ADP => dADP. dADP + Thioredoxin disulfide + H2O <=> Thioredoxin + ADP (R02017, EC 1.17.4.1). Catalysed by ribonucleoside-diphosphate reductase alpha chain: D7D81_00980.
* ATP => 3',5'-Cyclic AMP. ATP <=> 3',5'-Cyclic AMP + Diphosphate (R00089, EC 4.6.1.1). Catalysed by adenylate cyclase: D7D81_04435.
* ATP => dATP. ATP + Formate <=> dATP + CO2 + H2O (R11634, EC 1.1.98.6). Catalysed by ribonucleoside-triphosphate reductase (formate): D7D81_12770.
* GMP <=> Guanosine. ATP + Guanosine <=> ADP + GMP (R01228, EC 2.7.1.73). Catalysed by nucleoside kinase: D7D81_02150.
* Guanine => GMP. GMP + Diphosphate <=> Guanine + 5-Phospho-alpha-D-ribose 1-diphosphate (R01229, EC 2.4.2.8). Catalysed by hypoxanthine phosphoribosyltransferase: hpt.
* GDP => dGDP. dGDP + Thioredoxin disulfide + H2O <=> GDP + Thioredoxin (R02019, EC 1.17.4.1). Catalysed by ribonucleoside-diphosphate reductase alpha chain: D7D81_00980.
* dGTP => dGMP. dGTP + H2O <=> dGMP + Diphosphate (R01855, EC 3.6.1.-). Catalysed by XTP/dITP diphosphohydrolase: D7D81_06005.
* dGMP <=> Deoxyguanosine. dGMP + H2O <=> Deoxyguanosine + Orthophosphate (R01968, EC 3.1.3.5). Catalysed by 5'/3'-nucleotidase: surE; 2',3'-cyclic-nucleotide 2'-phosphodiesterase / 3'-nucleotidase / 5'-nucleotidase: D7D81_03115; 5'-nucleotidase / UDP-sugar diphosphatase: D7D81_05835.
* dGMP <=> dGDP. ATP + dGMP <=> ADP + dGDP (R02090, EC 2.7.4.8). Catalysed by guanylate kinase: D7D81_11760.
* N6-Succino-2-amino-2'-deoxyadenylate => dZMP. N6-Succino-2-amino-2'-deoxyadenylate <=> dZMP + Fumarate (R12851, EC 4.3.2.2). Catalysed by adenylosuccinate lyase: D7D81_02380, D7D81_13830.
* dZMP => dZDP. dZMP + ATP <=> dZDP + ADP (R12852, EC 2.7.4.8). Catalysed by guanylate kinase: D7D81_11760.
* Deoxyguanosine <=> Guanine. Deoxyguanosine + Orthophosphate <=> Guanine + 2-Deoxy-D-ribose 1-phosphate (R01969, EC 2.4.2.1). Catalysed by purine-nucleoside phosphorylase: D7D81_14060; purine-nucleoside phosphorylase: deoD.
* dGTP => Deoxyguanosine. dGTP + H2O <=> Deoxyguanosine + Triphosphate (R01856, EC 3.1.5.1). Catalysed by dGTPase: D7D81_10740.
* GTP => Guanosine 3'-diphosphate 5'-triphosphate. ATP + GTP <=> AMP + Guanosine 3'-diphosphate 5'-triphosphate (R00429, EC 2.7.6.5). Catalysed by GTP diphosphokinase / guanosine-3',5'-bis(diphosphate) 3'-diphosphatase: D7D81_10875.
* Guanosine 3'-diphosphate 5'-triphosphate <=> Guanosine 3',5'-bis(diphosphate). Guanosine 3'-diphosphate 5'-triphosphate + H2O <=> Guanosine 3',5'-bis(diphosphate) + Orthophosphate (R03409, EC 3.6.1.11, 3.6.1.40). Catalysed by exopolyphosphatase / guanosine-5'-triphosphate,3'-diphosphate pyrophosphatase: D7D81_00115.
* Guanosine 3',5'-bis(diphosphate) <=> GDP. Guanosine 3',5'-bis(diphosphate) + H2O <=> GDP + Diphosphate (R00336, EC 3.1.7.2). Catalysed by GTP diphosphokinase / guanosine-3',5'-bis(diphosphate) 3'-diphosphatase: D7D81_10875; guanosine-3',5'-bis(diphosphate) 3'-pyrophosphohydrolase: D7D81_11270.
* GTP => 3',5'-Cyclic GMP. GTP <=> 3',5'-Cyclic GMP + Diphosphate (R00434, EC 4.6.1.1). Catalysed by adenylate cyclase: D7D81_04435.
* GTP => dGTP. GTP + Formate <=> dGTP + CO2 + H2O (R11633, EC 1.1.98.6). Catalysed by ribonucleoside-triphosphate reductase (formate): D7D81_12770.
* ITP => IMP. ITP + H2O <=> IMP + Diphosphate (R00720, EC 3.6.1.66). Catalysed by XTP/dITP diphosphohydrolase: D7D81_06005.
* ADP-ribose => D-Ribose 5-phosphate. ADP-ribose + H2O <=> AMP + D-Ribose 5-phosphate (R01054, EC 3.6.1.13, 3.6.1.-). Catalysed by ADP-ribose diphosphatase: D7D81_14085.
* alpha-D-Ribose 1-phosphate <=> D-Ribose 5-phosphate (R01057, EC 5.4.2.2, 5.4.2.7). Catalysed by phosphoglucomutase: D7D81_04920; phosphopentomutase: D7D81_06815.
* XTP => Xanthosine 5'-phosphate. XTP + H2O <=> Xanthosine 5'-phosphate + Diphosphate (R02720, EC 3.6.1.66). Catalysed by XTP/dITP diphosphohydrolase: D7D81_06005.
* dITP => 2'-Deoxyinosine 5'-phosphate. dITP + H2O <=> 2'-Deoxyinosine 5'-phosphate + Diphosphate (R03531, EC 3.6.1.66). Catalysed by XTP/dITP diphosphohydrolase: D7D81_06005.
* 2',3'-Cyclic AMP => 3'-AMP. 2',3'-Cyclic AMP + H2O <=> 3'-AMP (R03537, EC 3.1.4.16). Catalysed by 2',3'-cyclic-nucleotide 2'-phosphodiesterase / 3'-nucleotidase / 5'-nucleotidase: D7D81_03115; 2',3'-cyclic-nucleotide 2'-phosphodiesterase: D7D81_13190.
* 3'-AMP => Adenosine. 3'-AMP + H2O <=> Adenosine + Orthophosphate (R01562, EC 3.1.3.6). Catalysed by 5'/3'-nucleotidase: surE; 2',3'-cyclic-nucleotide 2'-phosphodiesterase / 3'-nucleotidase / 5'-nucleotidase: D7D81_03115.
* 2',3'-Cyclic GMP => Guanosine 3'-phosphate. 2',3'-Cyclic GMP + H2O <=> Guanosine 3'-phosphate (R05135, EC 3.1.4.16). Catalysed by 2',3'-cyclic-nucleotide 2'-phosphodiesterase / 3'-nucleotidase / 5'-nucleotidase: D7D81_03115; 2',3'-cyclic-nucleotide 2'-phosphodiesterase: D7D81_13190.
* Guanosine 3'-phosphate => Guanosine. Guanosine 3'-phosphate + H2O <=> Guanosine + Orthophosphate (R02148, EC 3.1.3.6). Catalysed by 5'/3'-nucleotidase: surE; 2',3'-cyclic-nucleotide 2'-phosphodiesterase / 3'-nucleotidase / 5'-nucleotidase: D7D81_03115.
* Sulfate => Adenylyl sulfate. ATP + Sulfate <=> Diphosphate + Adenylyl sulfate (R00529, EC 2.7.7.4). Catalysed by bifunctional enzyme CysN/CysC: cysC (D7D81_01955); sulfate adenylyltransferase subunit 2: cysD (D7D81_01960); sulfate adenylyltransferase: sat (D7D81_01240).
* Adenylyl sulfate => 3'-Phosphoadenylyl sulfate. ATP + Adenylyl sulfate <=> ADP + 3'-Phosphoadenylyl sulfate (R00509, EC 2.7.1.25). Catalysed by adenylylsulfate kinase: cysC (D7D81_01840); bifunctional enzyme CysN/CysC: cysC.

Name of this pathway: Purine metabolism - Halocella sp. SP3-1
KEGG pathway hals00230
Class: Metabolism > Nucleotide metabolism

[Modules complete in this genome]
* PRPP biosynthesis, ribose-5P => PRPP (M00005)
